A KEGG organism pathway
Organism: Chromobacterium paludis (Prokaryotes > Bacteria > Betaproteobacteria > Chromobacterium)
The steps and any description are KEGG's general ones. This genome's genes are matched to them by orthology.

## Reaction sequence 1
Step 1: Phosphoenolpyruvate + CO2 => Oxaloacetate. Orthophosphate + Oxaloacetate <=> H2O + Phosphoenolpyruvate + CO2 (R00345, EC 4.1.1.31). Catalysed by phosphoenolpyruvate carboxylase: FYK34_17825.
Step 2: Oxaloacetate => (S)-Malate. (S)-Malate + NAD+ <=> Oxaloacetate + NADH + H+ (R00342, EC 1.1.1.37). Catalysed by malate dehydrogenase: FYK34_00945.

## Reaction sequence 2 (genes listed for only part of it)
Step 1: CO2 + D-Ribulose 1,5-bisphosphate => 3-Phospho-D-glycerate. Reaction R00024. No gene is listed for this step.
Step 2: 3-Phospho-D-glycerate => 3-Phospho-D-glyceroyl phosphate. ATP + 3-Phospho-D-glycerate <=> ADP + 3-Phospho-D-glyceroyl phosphate (R01512, EC 2.7.2.3). Catalysed by phosphoglycerate kinase: FYK34_17580.
Step 3: 3-Phospho-D-glyceroyl phosphate => D-Glyceraldehyde 3-phosphate. D-Glyceraldehyde 3-phosphate + Orthophosphate + NAD+ <=> 3-Phospho-D-glyceroyl phosphate + NADH + H+ (R01061, EC 1.2.1.12). Catalysed by glyceraldehyde 3-phosphate dehydrogenase (phosphorylating): gap (FYK34_17575), gap (FYK34_15880).
Step 4: D-Glyceraldehyde 3-phosphate <=> Glycerone phosphate (R01015, EC 5.3.1.1). Catalysed by triosephosphate isomerase (TIM): FYK34_00370.
Step 5: D-Glyceraldehyde 3-phosphate + Glycerone phosphate => D-Fructose 1,6-bisphosphate. D-Fructose 1,6-bisphosphate <=> Glycerone phosphate + D-Glyceraldehyde 3-phosphate (R01068, EC 4.1.2.13). Catalysed by fructose-bisphosphate aldolase, class II: FYK34_17590.
Step 6: D-Fructose 1,6-bisphosphate => D-Fructose 6-phosphate. D-Fructose 1,6-bisphosphate + H2O <=> D-Fructose 6-phosphate + Orthophosphate (R00762, EC 3.1.3.11). Catalysed by fructose-1,6-bisphosphatase I: FYK34_06770.
Step 7: D-Fructose 6-phosphate + D-Glyceraldehyde 3-phosphate <=> D-Erythrose 4-phosphate + D-Xylulose 5-phosphate (R01067, EC 2.2.1.1). Catalysed by transketolase: tkt (FYK34_17570), FYK34_20105, FYK34_20110.
Step 8: D-Erythrose 4-phosphate + Glycerone phosphate => Sedoheptulose 1,7-bisphosphate. Sedoheptulose 1,7-bisphosphate <=> Glycerone phosphate + D-Erythrose 4-phosphate (R01829, EC 4.1.2.13). Catalysed by fructose-bisphosphate aldolase, class II: FYK34_17590.
Step 9: From the product of step 7: D-Erythrose 4-phosphate + D-Fructose 6-phosphate => Sedoheptulose 7-phosphate + D-Glyceraldehyde 3-phosphate. Sedoheptulose 7-phosphate + D-Glyceraldehyde 3-phosphate <=> D-Erythrose 4-phosphate + D-Fructose 6-phosphate (R08575, EC 2.2.1.2). Catalysed by transaldolase: tal (FYK34_15860).
Step 10: From the product of step 8: Sedoheptulose 1,7-bisphosphate => Sedoheptulose 7-phosphate. Reaction R01845. No gene is listed for this step.
Step 11: Sedoheptulose 7-phosphate + D-Glyceraldehyde 3-phosphate <=> D-Ribose 5-phosphate + D-Xylulose 5-phosphate (R01641, EC 2.2.1.1). Catalysed by transketolase: tkt, FYK34_20105, FYK34_20110.
Step 12: D-Ribose 5-phosphate <=> D-Ribulose 5-phosphate (R01056, EC 5.3.1.6). Catalysed by ribose 5-phosphate isomerase A: rpiA (FYK34_01740).
Step 13: From the product of step 11: D-Xylulose 5-phosphate => D-Ribulose 5-phosphate. D-Ribulose 5-phosphate <=> D-Xylulose 5-phosphate (R01529, EC 5.1.3.1). Catalysed by ribulose-phosphate 3-epimerase: FYK34_05990.
Step 14: D-Ribulose 5-phosphate => D-Ribulose 1,5-bisphosphate. Reaction R01523. No gene is listed for this step.

## Further reactions
(S)-Malate <=> Pyruvate + CO2. (S)-Malate + NADP+ <=> Pyruvate + CO2 + NADPH + H+ (R00216, EC 1.1.1.40). Catalysed by malate dehydrogenase (oxaloacetate-decarboxylating)(NADP+): FYK34_14515.

This pathway is Carbon fixation in photosynthetic organisms - Chromobacterium paludis.
KEGG pathway chrm00710
Class: Metabolism > Energy metabolism

## Modules complete in this genome
CAM (Crassulacean acid metabolism), dark (M00168)
